# Carbapenem biosynthesis - Thermodesulfovibrio obliviosus
KEGG pathway tob00332
Organism: Thermodesulfovibrio obliviosus (Prokaryotes > Bacteria > Nitrospirota > Thermodesulfovibrio)
The steps and any description are KEGG's general ones. This genome's genes are matched to them by orthology.
Only part of this genome's gene assignments is listed here.
Class: Metabolism > Biosynthesis of other secondary metabolites

Reactions:
  L-Glutamate => L-Glutamyl 5-phosphate. ATP + L-Glutamate <=> ADP + L-Glutamyl 5-phosphate (R00239, EC 2.7.2.11). Catalysed by glutamate 5-kinase: proB (V4D31_06885).
